Organism: Populus trichocarpa
Source: MapMan bin assignment (PLAZA 5.0)

Genes assigned to this bin (2):
- LOC7471067 (ubiquinone biosynthesis protein COQ4 homolog, mitochondrial)
- LOC7468145 (ubiquinone biosynthesis protein COQ4 homolog, mitochondrial)

MapMan bin: Coenzyme metabolism > prenylquinone biosynthesis > accessory protein activities > accessory protein (COQ4)
Identifier: 7.8.5.1
Parent bin: Coenzyme metabolism > prenylquinone biosynthesis > accessory protein activities
